A KEGG organism pathway
Organism: Weissella confusa (Prokaryotes > Bacteria > Bacilli > Weissella)
Genes are placed on KEGG's reference pathway by orthology. The organism may not use every step.

Reactions
L-Selenocystathionine => Selenohomocysteine. L-Selenocystathionine + H2O <=> Selenohomocysteine + Ammonia + Pyruvate (R04941, EC 4.4.1.13). Catalysed by cysteine-S-conjugate beta-lyase: C6P13_01680, C6P13_09515.
L-Selenomethionine => Selenomethionyl-tRNA(Met). ATP + L-Selenomethionine + tRNA(Met) <=> AMP + Diphosphate + Selenomethionyl-tRNA(Met) (R04773, EC 6.1.1.10). Catalysed by methionyl-tRNA synthetase: C6P13_10235.
Selenite => Hydrogen selenide. Hydrogen selenide + 3 NADP+ + 3 H2O <=> Selenite + 3 NADPH + 5 H+ (R03596, EC 1.8.1.9). Catalysed by thioredoxin reductase (NADPH): trxB (C6P13_07985).
Methylselenic acid => Methaneselenol. 2 NADPH + 2 H+ + Methylselenic acid <=> 2 NADP+ + 2 H2O + Methaneselenol (R09372, EC 1.8.1.9). Catalysed by thioredoxin reductase (NADPH): trxB.

Compounds on the reference map, across all species
Protein; L-Alanine; Hydrogen selenide; Dimethyl selenide; Selenophosphoric acid; L-Selenomethionine; Selenomethionyl-tRNA(Met); Selenite; Adenylyl selenate; L-Selenocysteine; Se-Methyl-L-selenocysteine; Se-Methylselenomethionine; gamma-Glutamyl-Se-methylselenocysteine; Selenate; Selenohomocysteine; L-Selenocystathionine; Methaneselenol; L-Seryl-tRNA(Sec); L-Selenocysteinyl-tRNA(Sec); O-Phosphoseryl-tRNA(Sec); Selenodiglutathione; Glutathioselenol; Trimethylselenonium; 1-Methylseleno-N-acetyl-D-galactosamine; Methylselenic acid; Methylselenopyruvate; Methylselenocysteine Se-oxide

The pathway described above: Selenocompound metabolism - Weissella confusa
KEGG pathway wcf00450
Class: Metabolism > Metabolism of other amino acids
